Protein homeostasis > ubiquitin-proteasome system > 26S proteasome > 19S regulatory particle > ATPase components > regulatory component RPT1
Schrenkiella parvula, MapMan bin assignment (PLAZA 5.0)

Identifier: 19.2.5.2.1.1
Parent bin: Protein homeostasis > ubiquitin-proteasome system > 26S proteasome > 19S regulatory particle > ATPase components

Genes assigned to this bin (1):
- Sp1g40270
